# miR-216a (seed AAUCUCA)

Organism: Bos taurus
Source: TargetScanHuman 8.0
Method: default predictions from seed matches in 3' UTRs; a lower score predicts stronger repression; sites lie in this species' sequence aligned to the human 3' UTR, and genes are matched by the human symbol

Members: bta-miR-216a UAAUCUCAGCUGGCAACUGUGA

Cumulative weighted context++ score -0.4 or lower (14):
DDX49 BOD1L2 ITCH BCL10 TMEM161B DKFZP779J2370 CCDC43 GNB4 RLTPR TCTN1 CLK4 NHLH2 BEX3 BMP10

Score from -0.4 to -0.2 (52):
ZBTB2, CDK8, AFP, NEUROG2, CCNJ, CSK, DKFZP434H0512, UPB1, DLX2, HLF, TIPE1, DUSP10, PRPF38B, APPL1, TMPRSS11A, COMMD8, HNF4G, IL36RN, HS3ST3B1, RNF138, RANBP10, TMEM255A, ZNF423, WDR31, TAL2,
TENT2, OSTF1, RP11-1055B8.7, TMEM236, ALS2, ZEB1, SERBP1, LYSMD1, SPATA2, SEPTIN7, COL9A1, TCTE1, HOXA11, RAB11A, CADM2, BOD1L1, UBE2D4, MAGI2, NSUN6, RNF169, SLC16A7, STT3A, MYO6, MSL3, CAPN5,
MICALCL, C11orf57

Score weaker than -0.2, or not scored (273):
ABI2, ACACB, AFF4, AFTPH, AGO3, AKT1S1, ANKFY1, ANKRD52, AP5M1, AQP2, ARHGAP26, ARHGAP28, ARHGEF37, ARID1A, ATXN7L3, BAHD1, BAZ2A, BCAT1, BCL11B, BCL9, BICRAL, BPNT2, C8A, CADM1, CAMK1D,
CBL, CCNL1, CD93, CDH2, CDYL2, CELF2, CGGBP1, CHKA, CHMP1B, CLMN, CNOT7, COL6A6, CORO2A, CPEB4, CRACD, CSMD3, CSNK1A1, CSNK2A1, CTH, CUX2, CXXC4, DCUN1D1, DDI2, DLGAP3, DPY19L1,
DPY19L3, DPYSL3, DSEL, DST, DTNA, EEF2K, EGF, EIF2B3, EIF2S1, EPC1, EPHA5, EPS8, ETF1, ETS1, EVX2, EXPH5, FAM204A, FAM241A, FBXL13, FBXO33, FBXO47, FDFT1, FNIP2, FOXD3, FRK,
FRRS1L, FZD5, GABRA1, GATAD2B, GDNF, GEMIN6, GOLGA7B, GPBP1L1, GPR137C, GPR141, GPR160, GRIN2A, GRIN2B, GXYLT2, HDLBP, HEY2, HMGB1, HMGCR, HNRNPDL, HRK, HSBP1, HTR2C, HTT, IGDCC3, IKZF4,
IL1RAPL1, INSIG1, IQCH, ITPR2, JAK2, KDM5A, KDM6B, KDM7A, KIAA0101, KIF21B, KLF12, KLHL3, KPNA1, LARP4B, LIN28B, LIN7A, LMBRD2, LMOD2, LNPEP, LPP, LRP8, LRRC4C, MAL2, MAPRE1, MAPRE2,
MARCKS, MED13, METAP1, MEX3A, MGA, MINA, MLLT3, MMP16, MORC3, MSH6, MTARC1, MYBBP1A, MYLIP, MYO1C, N4BP2, NAA15, NAA50, NABP1, NACC1, NANOS1, NAV3, NCOA1, NEBL, NEO1, NETO2,
NHS, NIPBL, NLGN1, NLK, NNT, NPR3, NR5A2, NRK, NTNG1, OLIG2, OLIG3, PAK2, PARD3B, PARP8, PAX9, PCNX1, PDK3, PGRMC2, PHF14, PLAA, PNMA2, POLR1C, PPARGC1B, PPM1H, PRDM16,
PRDM6, PRKCE, PRKCQ, PSMD1, PSMD11, PTEN, PTGR3, PTPRT, RAD23A, RAD51L3-RFFL, RAP2B, RBBP5, RBM18, RBMS2, RC3H1, RER1, RERE, RFFL, RP2, RPAP2, RPF2, RPS6KA3, SBNO1, SEC22C, SENP5,
SF3B3, SH3PXD2A, SHOC2, SIPA1L3, SLC22A9, SLC24A4, SLC30A4, SLC35D1, SMAD7, SNTG1, SNX24, SOX5, SOX6, SP4, SPRED3, SRR, SSX2IP, STEAP3, STK17B, STX6, SURF2, SUV39H2, TAOK1, TASOR, TBX18,
TCERG1L, TEAD1, TGFBR2, TLR4, TM9SF3, TMEM106B, TMEM135, TMEM231, TNFRSF11A, TNPO2, TNRC6C, TRAFD1, TRAPPC8, TRMT5, TRPA1, TTC28, TTC4, TTC9, TTLL7, UACA, UBE2V2, UBR1, USF3, VASH2, VPS37C,
WIZ, WT1, XIAP, XKR4, YBX1, YLPM1, YWHAZ, ZBTB20, ZBTB4, ZBTB7A, ZC3H4, ZFAND6, ZFC3H1, ZFP69B, ZFP91, ZFR, ZFYVE28, ZNF207, ZNF292, ZNF521, ZNF638, ZNF652, ZNF843
